Organism: Nitrosococcus wardiae. Proteins placed by automatic annotation (unreviewed entries).

Sub-pathway: GDP-alpha-D-mannose from alpha-D-mannose 1-phosphate (GTP route)
Step 1 of 1: mannose-1-phosphate guanylyltransferase (EC 2.7.7.13). Genes: E3U44_00820 (A0A4P7BTI6)
  alpha-D-mannose 1-phosphate + GTP + H(+) = GDP-alpha-D-mannose + diphosphate [RHEA:15229]

Pathway: GDP-alpha-D-mannose biosynthesis (nucleotide-sugar biosynthesis) in Nitrosococcus wardiae.
